Isopentenyl diphosphate biosynthesis via mevalonate pathway in Xiphophorus maculatus

Class: Isoprenoid biosynthesis. Proteins placed by automatic annotation (unreviewed entries).

Sub-pathway: isopentenyl diphosphate from (R)-mevalonate
Step 1 of 3: mevalonate kinase (EC 2.7.1.36). Genes: ENSXMAG00000008007.2 (M4A0N8)
  (R)-mevalonate + ATP = (R)-5-phosphomevalonate + ADP + H(+) [RHEA:17065]
Step 2 of 3: phosphomevalonate kinase (EC 2.7.4.2). Genes: ENSXMAG00000027451.1 (A0A3B5QMN6)
  (R)-5-phosphomevalonate + ATP = (R)-5-diphosphomevalonate + ADP [RHEA:16341]
